AGORA2 Ruminococcus champanellensis 18P13: Fatty acid synthesis
Organism: Ruminococcus champanellensis 18P13
98 reactions and 19 genes.

reaction | equation | compartment | EC | gene rule | PMID
3OAS100: 3-oxoacyl-[acyl-carrier-protein] synthase (n-C10:0) | proton + Malonyl-[acyl-carrier protein] + Octanoyl-ACP (n-C8:0ACP) → 3-Oxodecanoyl-[acyl-carrier protein] + acyl carrier protein + Carbon dioxide | cytosol | 2.3.1.41 | (213810.4.peg.2087 and 213810.4.peg.2250) or (213810.4.peg.2247 and 213810.4.peg.2250) or (213810.4.peg.2250 and 213810.4.peg.668) | -
3OAR100: 3-oxoacyl-[acyl-carrier-protein] reductase (n-C10:0) | 3-Oxodecanoyl-[acyl-carrier protein] + proton + Nicotinamide adenine dinucleotide phosphate - reduced ⇌ (R)-3-Hydroxydecanoyl-[acyl-carrier protein] + Nicotinamide adenine dinucleotide phosphate | cytosol | 1.1.1.100 | 213810.4.peg.1161 or 213810.4.peg.2017 or 213810.4.peg.2248 or 213810.4.peg.56 or 213810.4.peg.615 or 213810.4.peg.660 | -
3HAD100: 3-hydroxyacyl-[acyl-carrier-protein] dehydratase (n-C10:0) | (R)-3-Hydroxydecanoyl-[acyl-carrier protein] → Water + trans-Dec-2-enoyl-[acyl-carrier protein] | cytosol | 4.2.1.59 | 213810.4.peg.2245 | -
3OAS10M11: 10-methyl-undecanoyl-ACPmalonyl-[acyl-carrier-protein] C-acyltransferase (decarboxylating) | 10-methyl-undecanoyl-ACP + proton + Malonyl-[acyl-carrier protein] → 12-methyl-3-oxo-tridecanoyl-ACP + acyl carrier protein + Carbon dioxide | cytosol | 2.3.1.41 | (213810.4.peg.2087 and 213810.4.peg.2250) or (213810.4.peg.2247 and 213810.4.peg.2250) or (213810.4.peg.2250 and 213810.4.peg.668) | -
3OAR12M13: 12-methyl-3-oxo-tridecanoyl-ACPNADP+ oxidoreductase | 12-methyl-3-oxo-tridecanoyl-ACP + proton + Nicotinamide adenine dinucleotide phosphate - reduced ⇌ 12-methyl-3-hydroxy-tridecanoyl-ACP + Nicotinamide adenine dinucleotide phosphate | cytosol | 1.1.1.100 | 213810.4.peg.1161 or 213810.4.peg.2017 or 213810.4.peg.2248 or 213810.4.peg.56 or 213810.4.peg.615 or 213810.4.peg.660 | -
3HAD12M13: 12-methyl-3-hydroxy-tridecanoyl-ACP hydro-lyase | 12-methyl-3-hydroxy-tridecanoyl-ACP → 12-methyl-trans-tridec-2-enoyl-ACP + Water | cytosol | 4.2.1.59 | 213810.4.peg.2245 | -
3OAS10M12: 10-methyl-dodecanoyl-ACPmalonyl-[acyl-carrier-protein] C-acyltransferase (decarboxylating) | 10-methyl-dodecanoyl-ACP + proton + Malonyl-[acyl-carrier protein] → 12-methyl-3-oxo-tetra-decanoyl-ACP + acyl carrier protein + Carbon dioxide | cytosol | 2.3.1.41 | (213810.4.peg.2087 and 213810.4.peg.2250) or (213810.4.peg.2247 and 213810.4.peg.2250) or (213810.4.peg.2250 and 213810.4.peg.668) | -
3OAR12M14: 12-methyl-3-oxo-tetra-decanoyl-ACPNADP+ oxidoreductase | 12-methyl-3-oxo-tetra-decanoyl-ACP + proton + Nicotinamide adenine dinucleotide phosphate - reduced ⇌ 12-methyl-3-hydroxy-tetra-decanoyl-ACP + Nicotinamide adenine dinucleotide phosphate | cytosol | 1.1.1.100 | 213810.4.peg.1161 or 213810.4.peg.2017 or 213810.4.peg.2248 or 213810.4.peg.56 or 213810.4.peg.615 or 213810.4.peg.660 | -
3HAD12M14: 12-methyl-3-hydroxy-tetra-decanoyl-ACP hydro-lyase | 12-methyl-3-hydroxy-tetra-decanoyl-ACP → 12-methyl-trans-tetra-dec-2-enoyl-ACP + Water | cytosol | 4.2.1.59 | 213810.4.peg.2245 | -
3OAS11M12: 11-methyl-dodecanoyl-ACPmalonyl-[acyl-carrier-protein] C-acyltransferase (decarboxylating) | 11-methyl-dodecanoyl-ACP + proton + Malonyl-[acyl-carrier protein] → 13-methyl-3-oxo-tetra-decanoyl-ACP + acyl carrier protein + Carbon dioxide | cytosol | 2.3.1.41 | (213810.4.peg.2087 and 213810.4.peg.2250) or (213810.4.peg.2247 and 213810.4.peg.2250) or (213810.4.peg.2250 and 213810.4.peg.668) | -
3OAR13M14: 13-methyl-3-oxo-tetra-decanoyl-ACPNADP+ oxidoreductase | 13-methyl-3-oxo-tetra-decanoyl-ACP + proton + Nicotinamide adenine dinucleotide phosphate - reduced ⇌ 13-methyl-3-hydroxy-tetra-decanoyl-ACP + Nicotinamide adenine dinucleotide phosphate | cytosol | 1.1.1.100 | 213810.4.peg.1161 or 213810.4.peg.2017 or 213810.4.peg.2248 or 213810.4.peg.56 or 213810.4.peg.615 or 213810.4.peg.660 | -
3HAD13M14: 13-methyl-3-hydroxy-tetra-decanoyl-ACP hydro-lyase | 13-methyl-3-hydroxy-tetra-decanoyl-ACP → 13-methyl-trans-tetra-dec-2-enoyl-ACP + Water | cytosol | 4.2.1.59 | 213810.4.peg.2245 | -
3OAS120: 3-oxoacyl-[acyl-carrier-protein] synthase (n-C12:0) | Decanoyl-ACP (n-C10:0ACP) + proton + Malonyl-[acyl-carrier protein] → 3-Oxododecanoyl-[acyl-carrier protein] + acyl carrier protein + Carbon dioxide | cytosol | 2.3.1.41 | (213810.4.peg.2087 and 213810.4.peg.2250) or (213810.4.peg.2247 and 213810.4.peg.2250) or (213810.4.peg.2250 and 213810.4.peg.668) | -
3OAR120: 3-oxoacyl-[acyl-carrier-protein] reductase (n-C12:0) | 3-Oxododecanoyl-[acyl-carrier protein] + proton + Nicotinamide adenine dinucleotide phosphate - reduced ⇌ (R)-3-Hydroxydodecanoyl-[acyl-carrier protein] + Nicotinamide adenine dinucleotide phosphate | cytosol | 1.1.1.100 | 213810.4.peg.1161 or 213810.4.peg.2017 or 213810.4.peg.2248 or 213810.4.peg.56 or 213810.4.peg.615 or 213810.4.peg.660 | -
3HAD120: 3-hydroxyacyl-[acyl-carrier-protein] dehydratase (n-C12:0) | (R)-3-Hydroxydodecanoyl-[acyl-carrier protein] → Water + trans-Dodec-2-enoyl-[acyl-carrier protein] | cytosol | 4.2.1.59 | 213810.4.peg.2245 | -
3OAS12M13: 12-methyl-tridecanoyl-ACPmalonyl-[acyl-carrier-protein] C-acyltransferase (decarboxylating) | 12-methyl-tridecanoyl-ACP + proton + Malonyl-[acyl-carrier protein] → 14-methyl-3-oxo-pentadecanoyl-ACP + acyl carrier protein + Carbon dioxide | cytosol | 2.3.1.41 | (213810.4.peg.2087 and 213810.4.peg.2250) or (213810.4.peg.2247 and 213810.4.peg.2250) or (213810.4.peg.2250 and 213810.4.peg.668) | -
3OAR14M15: 14-methyl-3-oxo-pentadecanoyl-ACPNADP+ oxidoreductase | 14-methyl-3-oxo-pentadecanoyl-ACP + proton + Nicotinamide adenine dinucleotide phosphate - reduced ⇌ 14-methyl-3-hydroxy-pentadecanoyl-ACP + Nicotinamide adenine dinucleotide phosphate | cytosol | 1.1.1.100 | 213810.4.peg.1161 or 213810.4.peg.2017 or 213810.4.peg.2248 or 213810.4.peg.56 or 213810.4.peg.615 or 213810.4.peg.660 | -
3HAD14M15: 14-methyl-3-hydroxy-pentadecanoyl-ACP hydro-lyase | 14-methyl-3-hydroxy-pentadecanoyl-ACP → 14-methyl-trans-pentadec-2-enoyl-ACP + Water | cytosol | 4.2.1.59 | 213810.4.peg.2245 | -
3OAS12M14: 12-methyl-tetra-decanoyl-ACPmalonyl-[acyl-carrier-protein] C-acyltransferase (decarboxylating) | 12-methyl-tetra-decanoyl-ACP + proton + Malonyl-[acyl-carrier protein] → 14-methyl-3-oxo-hexa-decanoyl-ACP + acyl carrier protein + Carbon dioxide | cytosol | 2.3.1.41 | (213810.4.peg.2087 and 213810.4.peg.2250) or (213810.4.peg.2247 and 213810.4.peg.2250) or (213810.4.peg.2250 and 213810.4.peg.668) | -
3OAR14M16: 14-methyl-3-oxo-hexa-decanoyl-ACPNADP+ oxidoreductase | 14-methyl-3-oxo-hexa-decanoyl-ACP + proton + Nicotinamide adenine dinucleotide phosphate - reduced ⇌ 14-methyl-3-hydroxy-hexa-decanoyl-ACP + Nicotinamide adenine dinucleotide phosphate | cytosol | 1.1.1.100 | 213810.4.peg.1161 or 213810.4.peg.2017 or 213810.4.peg.2248 or 213810.4.peg.56 or 213810.4.peg.615 or 213810.4.peg.660 | -
3HAD14M16: 14-methyl-3-hydroxy-hexa-decanoyl-ACP hydro-lyase | 14-methyl-3-hydroxy-hexa-decanoyl-ACP → 14-methyl-trans-hexa-dec-2-enoyl-ACP + Water | cytosol | 4.2.1.59 | 213810.4.peg.2245 | -
3OAS13M14: 13-methyl-tetra-decanoyl-ACPmalonyl-[acyl-carrier-protein] C-acyltransferase (decarboxylating) | 13-methyl-tetra-decanoyl-ACP + proton + Malonyl-[acyl-carrier protein] → 15-methyl-3-oxo-hexa-decanoyl-ACP + acyl carrier protein + Carbon dioxide | cytosol | 2.3.1.41 | (213810.4.peg.2087 and 213810.4.peg.2250) or (213810.4.peg.2247 and 213810.4.peg.2250) or (213810.4.peg.2250 and 213810.4.peg.668) | -
3OAR15M16: 15-methyl-3-oxo-hexa-decanoyl-ACPNADP+ oxidoreductase | 15-methyl-3-oxo-hexa-decanoyl-ACP + proton + Nicotinamide adenine dinucleotide phosphate - reduced ⇌ 15-methyl-3-hydroxy-hexa-decanoyl-ACP + Nicotinamide adenine dinucleotide phosphate | cytosol | 1.1.1.100 | 213810.4.peg.1161 or 213810.4.peg.2017 or 213810.4.peg.2248 or 213810.4.peg.56 or 213810.4.peg.615 or 213810.4.peg.660 | -
3HAD15M16: 15-methyl-3-hydroxy-hexa-decanoyl-ACP hydro-lyase | 15-methyl-3-hydroxy-hexa-decanoyl-ACP → 15-methyl-trans-hexa-dec-2-enoyl-ACP + Water | cytosol | 4.2.1.59 | 213810.4.peg.2245 | -
3OAS140: 3-oxoacyl-[acyl-carrier-protein] synthase (n-C14:0) | Dodecanoyl-ACP (n-C12:0ACP) + proton + Malonyl-[acyl-carrier protein] → 3-Oxotetradecanoyl-[acyl-carrier protein] + acyl carrier protein + Carbon dioxide | cytosol | 2.3.1.41 | (213810.4.peg.2087 and 213810.4.peg.2250) or (213810.4.peg.2247 and 213810.4.peg.2250) or (213810.4.peg.2250 and 213810.4.peg.668) | -
3OAR140: 3-oxoacyl-[acyl-carrier-protein] reductase (n-C14:0) | 3-Oxotetradecanoyl-[acyl-carrier protein] + proton + Nicotinamide adenine dinucleotide phosphate - reduced ⇌ (R)-3-Hydroxytetradecanoyl-[acyl-carrier protein] + Nicotinamide adenine dinucleotide phosphate | cytosol | 1.1.1.100 | 213810.4.peg.1161 or 213810.4.peg.2017 or 213810.4.peg.2248 or 213810.4.peg.56 or 213810.4.peg.615 or 213810.4.peg.660 | -
3HAD140: 3-hydroxyacyl-[acyl-carrier-protein] dehydratase (n-C14:0) | (R)-3-Hydroxytetradecanoyl-[acyl-carrier protein] → Water + trans-Tetradec-2-enoyl-[acyl-carrier protein] | cytosol | 4.2.1.59 | 213810.4.peg.2245 | -
3OAS160: 3-oxoacyl-[acyl-carrier-protein] synthase (n-C16:0) | proton + Malonyl-[acyl-carrier protein] + Myristoyl-ACP (n-C14:0ACP) → 3-Oxohexadecanoyl-[acyl-carrier protein] + acyl carrier protein + Carbon dioxide | cytosol | 2.3.1.41 | (213810.4.peg.2087 and 213810.4.peg.2250) or (213810.4.peg.2247 and 213810.4.peg.2250) or (213810.4.peg.2250 and 213810.4.peg.668) | -
3OAR160: 3-oxoacyl-[acyl-carrier-protein] reductase (n-C16:0) | 3-Oxohexadecanoyl-[acyl-carrier protein] + proton + Nicotinamide adenine dinucleotide phosphate - reduced ⇌ R-3-hydroxypalmitoyl-[acyl-carrier protein] + Nicotinamide adenine dinucleotide phosphate | cytosol | 1.1.1.100 | 213810.4.peg.1161 or 213810.4.peg.2017 or 213810.4.peg.2248 or 213810.4.peg.56 or 213810.4.peg.615 or 213810.4.peg.660 | -
3HAD160: 3-hydroxyacyl-[acyl-carrier-protein] dehydratase (n-C16:0) | R-3-hydroxypalmitoyl-[acyl-carrier protein] → Water + trans-Hexadec-2-enoyl-[acyl-carrier protein] | cytosol | 4.2.1.59 | 213810.4.peg.2245 | -
3OAS180: 3-oxoacyl-[acyl-carrier-protein] synthase (n-C18:0) | proton + Malonyl-[acyl-carrier protein] + Palmitoyl-ACP (n-C16:0ACP) → 3-Oxooctadecanoyl-[acyl-carrier protein] + acyl carrier protein + Carbon dioxide | cytosol | 2.3.1.41 | (213810.4.peg.2087 and 213810.4.peg.2250) or (213810.4.peg.2247 and 213810.4.peg.2250) or (213810.4.peg.2250 and 213810.4.peg.668) | -
3OAR180: 3-oxoacyl-[acyl-carrier-protein] reductase (n-C18:0) | 3-Oxooctadecanoyl-[acyl-carrier protein] + proton + Nicotinamide adenine dinucleotide phosphate - reduced ⇌ (R)-3-Hydroxyoctadecanoyl-[acyl-carrier protein] + Nicotinamide adenine dinucleotide phosphate | cytosol | 1.1.1.100 | 213810.4.peg.1161 or 213810.4.peg.2017 or 213810.4.peg.2248 or 213810.4.peg.56 or 213810.4.peg.615 or 213810.4.peg.660 | -
3HAD180: 3-hydroxyacyl-[acyl-carrier-protein] dehydratase (n-C18:0) | (R)-3-Hydroxyoctadecanoyl-[acyl-carrier protein] → Water + trans-octadec-2-enoyl-[acyl-carrier protein] | cytosol | 4.2.1.59 | 213810.4.peg.2245 | -
3OAS2M3: 2-methylpropionyl-ACPmalonyl-[acyl-carrier-protein] C-acyltransferase (decarboxylating) | 2-methylpropionyl-ACP,isobutyryl-ACP + proton + Malonyl-[acyl-carrier protein] → 4-methyl-3-oxo-pentanoyl-ACP + acyl carrier protein + Carbon dioxide | cytosol | 2.3.1.41 | (213810.4.peg.2087 and 213810.4.peg.2250) or (213810.4.peg.2247 and 213810.4.peg.2250) or (213810.4.peg.2250 and 213810.4.peg.668) | -
3OAR4M5: 4-methyl-3-oxo-pentanoyl-ACPNADP+ oxidoreductase | 4-methyl-3-oxo-pentanoyl-ACP + proton + Nicotinamide adenine dinucleotide phosphate - reduced ⇌ 4-methyl-3-hydroxy-pentanoyl-ACP + Nicotinamide adenine dinucleotide phosphate | cytosol | 1.1.1.100 | 213810.4.peg.1161 or 213810.4.peg.2017 or 213810.4.peg.2248 or 213810.4.peg.56 or 213810.4.peg.615 or 213810.4.peg.660 | -
3HAD4M5: 4-methyl-3-hydroxy-pentanoyl-ACP hydro-lyase | 4-methyl-3-hydroxy-pentanoyl-ACP → 4-methyl-trans-pent-2-enoyl-ACP + Water | cytosol | 4.2.1.59 | 213810.4.peg.2245 | -
3OAS3M4: 3-methylbutanoyl-ACPmalonyl-[acyl-carrier-protein] C-acyltransferase (decarboxylating) | 3-methylbutanoyl-ACP,isovaleryl-ACP + proton + Malonyl-[acyl-carrier protein] → 5-methyl-3-oxo-hexanoyl-ACP + acyl carrier protein + Carbon dioxide | cytosol | 2.3.1.41 | (213810.4.peg.2087 and 213810.4.peg.2250) or (213810.4.peg.2247 and 213810.4.peg.2250) or (213810.4.peg.2250 and 213810.4.peg.668) | -
3OAR5M6: 5-methyl-3-oxo-hexanoyl-ACPNADP+ oxidoreductase | 5-methyl-3-oxo-hexanoyl-ACP + proton + Nicotinamide adenine dinucleotide phosphate - reduced ⇌ 5-methyl-3-hydroxy-hexanoyl-ACP + Nicotinamide adenine dinucleotide phosphate | cytosol | 1.1.1.100 | 213810.4.peg.1161 or 213810.4.peg.2017 or 213810.4.peg.2248 or 213810.4.peg.56 or 213810.4.peg.615 or 213810.4.peg.660 | -
3HAD5M6: 5-methyl-3-hydroxy-hexanoyl-ACP hydro-lyase | 5-methyl-3-hydroxy-hexanoyl-ACP → 5-methyl-trans-hex-2-enoyl-ACP + Water | cytosol | 4.2.1.59 | 213810.4.peg.2245 | -
3OAS4M3O6: 4-methyl-3-oxo-hexanoyl-ACPmalonyl-[acyl-carrier-protein] C-acyltransferase (decarboxylating) | 2-methylbutanoyl-ACP,2-methylbutyryl-ACP + proton + Malonyl-[acyl-carrier protein] → 4-methyl-3-oxo-hexanoyl-ACP + acyl carrier protein + Carbon dioxide | cytosol | 2.3.1.41 | (213810.4.peg.2087 and 213810.4.peg.2250) or (213810.4.peg.2247 and 213810.4.peg.2250) or (213810.4.peg.2250 and 213810.4.peg.668) | -
3OAR4M6: 4-methyl-3-oxo-hexanoyl-ACPNADP+ oxidoreductase | 4-methyl-3-oxo-hexanoyl-ACP + proton + Nicotinamide adenine dinucleotide phosphate - reduced ⇌ 4-methyl-3-hydroxy-hexanoyl-ACP + Nicotinamide adenine dinucleotide phosphate | cytosol | 1.1.1.100 | 213810.4.peg.1161 or 213810.4.peg.2017 or 213810.4.peg.2248 or 213810.4.peg.56 or 213810.4.peg.615 or 213810.4.peg.660 | -
3HAD4M6: 4-methyl-3-hydroxy-hexanoyl-ACP hydro-lyase | 4-methyl-3-hydroxy-hexanoyl-ACP → 4-methyl-trans-hex-2-enoyl-ACP + Water | cytosol | 4.2.1.59 | 213810.4.peg.2245 | -
3OAS4M5: 4-methyl-pentanoyl-ACPmalonyl-[acyl-carrier-protein] C-acyltransferase (decarboxylating) | 4-methyl-pentanoyl-ACP + proton + Malonyl-[acyl-carrier protein] → 6-methyl-3-oxo-heptanoyl-ACP + acyl carrier protein + Carbon dioxide | cytosol | 2.3.1.41 | (213810.4.peg.2087 and 213810.4.peg.2250) or (213810.4.peg.2247 and 213810.4.peg.2250) or (213810.4.peg.2250 and 213810.4.peg.668) | -
3OAR6M7: 6-methyl-3-oxo-heptanoyl-ACPNADP+ oxidoreductase | 6-methyl-3-oxo-heptanoyl-ACP + proton + Nicotinamide adenine dinucleotide phosphate - reduced ⇌ 6-methyl-3-hydroxy-heptanoyl-ACP + Nicotinamide adenine dinucleotide phosphate | cytosol | 1.1.1.100 | 213810.4.peg.1161 or 213810.4.peg.2017 or 213810.4.peg.2248 or 213810.4.peg.56 or 213810.4.peg.615 or 213810.4.peg.660 | -
3HAD6M7: 6-methyl-3-hydroxy-heptanoyl-ACP hydro-lyase | 6-methyl-3-hydroxy-heptanoyl-ACP → 6-methyl-trans-hept-2-enoyl-ACP + Water | cytosol | 4.2.1.59 | 213810.4.peg.2245 | -
3OAS4M6: 4-methyl-hexanoyl-ACPmalonyl-[acyl-carrier-protein] C-acyltransferase (decarboxylating) | 4-methyl-hexanoyl-ACP + proton + Malonyl-[acyl-carrier protein] → 6-methyl-3-oxo-octanoyl-ACP + acyl carrier protein + Carbon dioxide | cytosol | 2.3.1.41 | (213810.4.peg.2087 and 213810.4.peg.2250) or (213810.4.peg.2247 and 213810.4.peg.2250) or (213810.4.peg.2250 and 213810.4.peg.668) | -
3OAR6M8: 6-methyl-3-oxo-octanoyl-ACPNADP+ oxidoreductase | 6-methyl-3-oxo-octanoyl-ACP + proton + Nicotinamide adenine dinucleotide phosphate - reduced ⇌ 6-methyl-3-hydroxy-octanoyl-ACP + Nicotinamide adenine dinucleotide phosphate | cytosol | 1.1.1.100 | 213810.4.peg.1161 or 213810.4.peg.2017 or 213810.4.peg.2248 or 213810.4.peg.56 or 213810.4.peg.615 or 213810.4.peg.660 | -
3HAD6M8: 6-methyl-3-hydroxy-octanoyl-ACP hydro-lyase | 6-methyl-3-hydroxy-octanoyl-ACP → 6-methyl-trans-oct-2-enoyl-ACP + Water | cytosol | 4.2.1.59 | 213810.4.peg.2245 | -
3OAS5M6: 5-methyl-hexanoyl-ACPmalonyl-[acyl-carrier-protein] C-acyltransferase (decarboxylating) | 5-methyl-hexanoyl-ACP + proton + Malonyl-[acyl-carrier protein] → 7-methyl-3-oxo-octanoyl-ACP + acyl carrier protein + Carbon dioxide | cytosol | 2.3.1.41 | (213810.4.peg.2087 and 213810.4.peg.2250) or (213810.4.peg.2247 and 213810.4.peg.2250) or (213810.4.peg.2250 and 213810.4.peg.668) | -
3OAR7M8: 7-methyl-3-oxo-octanoyl-ACPNADP+ oxidoreductase | 7-methyl-3-oxo-octanoyl-ACP + proton + Nicotinamide adenine dinucleotide phosphate - reduced ⇌ 7-methyl-3-hydroxy-octanoyl-ACP + Nicotinamide adenine dinucleotide phosphate | cytosol | 1.1.1.100 | 213810.4.peg.1161 or 213810.4.peg.2017 or 213810.4.peg.2248 or 213810.4.peg.56 or 213810.4.peg.615 or 213810.4.peg.660 | -
3HAD7M8: 7-methyl-3-hydroxy-octanoyl-ACP hydro-lyase | 7-methyl-3-hydroxy-octanoyl-ACP → 7-methyl-trans-oct-2-enoyl-ACP + Water | cytosol | 4.2.1.59 | 213810.4.peg.2245 | -
3OAS60: 3-oxoacyl-[acyl-carrier-protein] synthase (n-C6:0) | Butyryl-ACP (n-C4:0ACP) + proton + Malonyl-[acyl-carrier protein] → 3-Oxohexanoyl-[acyl-carrier protein] + acyl carrier protein + Carbon dioxide | cytosol | 2.3.1.41 | (213810.4.peg.2087 and 213810.4.peg.2250) or (213810.4.peg.2247 and 213810.4.peg.2250) or (213810.4.peg.2250 and 213810.4.peg.668) | -
3OAR60: 3-oxoacyl-[acyl-carrier-protein] reductase (n-C6:0) | 3-Oxohexanoyl-[acyl-carrier protein] + proton + Nicotinamide adenine dinucleotide phosphate - reduced ⇌ (R)-3-Hydroxyhexanoyl-[acyl-carrier protein] + Nicotinamide adenine dinucleotide phosphate | cytosol | 1.1.1.100 | 213810.4.peg.1161 or 213810.4.peg.2017 or 213810.4.peg.2248 or 213810.4.peg.56 or 213810.4.peg.615 or 213810.4.peg.660 | -
3HAD60: 3-hydroxyacyl-[acyl-carrier-protein] dehydratase (n-C6:0) | (R)-3-Hydroxyhexanoyl-[acyl-carrier protein] → Water + trans-Hex-2-enoyl-[acyl-carrier protein] | cytosol | 4.2.1.59 | 213810.4.peg.2245 | -
3OAS6M7: 6-methyl-heptanoyl-ACPmalonyl-[acyl-carrier-protein] C-acyltransferase (decarboxylating) | 6-methyl-heptanoyl-ACP + proton + Malonyl-[acyl-carrier protein] → 8-methyl-3-oxo-nonanoyl-ACP + acyl carrier protein + Carbon dioxide | cytosol | 2.3.1.41 | (213810.4.peg.2087 and 213810.4.peg.2250) or (213810.4.peg.2247 and 213810.4.peg.2250) or (213810.4.peg.2250 and 213810.4.peg.668) | -
3OAR8M9: 8-methyl-3-oxo-nonanoyl-ACPNADP+ oxidoreductase | 8-methyl-3-oxo-nonanoyl-ACP + proton + Nicotinamide adenine dinucleotide phosphate - reduced ⇌ 8-methyl-3-hydroxy-nonanoyl-ACP + Nicotinamide adenine dinucleotide phosphate | cytosol | 1.1.1.100 | 213810.4.peg.1161 or 213810.4.peg.2017 or 213810.4.peg.2248 or 213810.4.peg.56 or 213810.4.peg.615 or 213810.4.peg.660 | -
3HAD8M9: 8-methyl-3-hydroxy-nonanoyl-ACP hydro-lyase | 8-methyl-3-hydroxy-nonanoyl-ACP → 8-methyl-trans-non-2-enoyl-ACP + Water | cytosol | 4.2.1.59 | 213810.4.peg.2245 | -
3OAS6M8: 6-methyl-octanoyl-ACPmalonyl-[acyl-carrier-protein] C-acyltransferase (decarboxylating) | 6-methyl-octanoyl-ACP + proton + Malonyl-[acyl-carrier protein] → 8-methyl-3-oxo-decanoyl-ACP + acyl carrier protein + Carbon dioxide | cytosol | 2.3.1.41 | (213810.4.peg.2087 and 213810.4.peg.2250) or (213810.4.peg.2247 and 213810.4.peg.2250) or (213810.4.peg.2250 and 213810.4.peg.668) | -
3OAR8M10: 8-methyl-3-oxo-decanoyl-ACPNADP+ oxidoreductase | 8-methyl-3-oxo-decanoyl-ACP + proton + Nicotinamide adenine dinucleotide phosphate - reduced ⇌ 8-methyl-3-hydroxy-decanoyl-ACP + Nicotinamide adenine dinucleotide phosphate | cytosol | 1.1.1.100 | 213810.4.peg.1161 or 213810.4.peg.2017 or 213810.4.peg.2248 or 213810.4.peg.56 or 213810.4.peg.615 or 213810.4.peg.660 | -
3HAD8M10: 8-methyl-3-hydroxy-decanoyl-ACP hydro-lyase | 8-methyl-3-hydroxy-decanoyl-ACP → 8-methyl-trans-dec-2-enoyl-ACP + Water | cytosol | 4.2.1.59 | 213810.4.peg.2245 | -
3OAS7M8: 7-methyl-octanoyl-ACPmalonyl-[acyl-carrier-protein] C-acyltransferase (decarboxylating) | 7-methyl-octanoyl-ACP + proton + Malonyl-[acyl-carrier protein] → 9-methyl-3-oxo-decanoyl-ACP + acyl carrier protein + Carbon dioxide | cytosol | 2.3.1.41 | (213810.4.peg.2087 and 213810.4.peg.2250) or (213810.4.peg.2247 and 213810.4.peg.2250) or (213810.4.peg.2250 and 213810.4.peg.668) | -
3OAR9M10: 9-methyl-3-oxo-decanoyl-ACPNADP+ oxidoreductase | 9-methyl-3-oxo-decanoyl-ACP + proton + Nicotinamide adenine dinucleotide phosphate - reduced ⇌ 9-methyl-3-hydroxy-decanoyl-ACP + Nicotinamide adenine dinucleotide phosphate | cytosol | 1.1.1.100 | 213810.4.peg.1161 or 213810.4.peg.2017 or 213810.4.peg.2248 or 213810.4.peg.56 or 213810.4.peg.615 or 213810.4.peg.660 | -
3HAD9M10: 9-methyl-3-hydroxy-decanoyl-ACP hydro-lyase | 9-methyl-3-hydroxy-decanoyl-ACP → 9-methyl-trans-dec-2-enoyl-ACP + Water | cytosol | 4.2.1.59 | 213810.4.peg.2245 | -
3OAS80: 3-oxoacyl-[acyl-carrier-protein] synthase (n-C8:0) | proton + Hexanoyl-ACP (n-C6:0ACP) + Malonyl-[acyl-carrier protein] → 3-Oxooctanoyl-[acyl-carrier protein] + acyl carrier protein + Carbon dioxide | cytosol | 2.3.1.41 | (213810.4.peg.2087 and 213810.4.peg.2250) or (213810.4.peg.2247 and 213810.4.peg.2250) or (213810.4.peg.2250 and 213810.4.peg.668) | -
3OAR80: 3-oxoacyl-[acyl-carrier-protein] reductase (n-C8:0) | 3-Oxooctanoyl-[acyl-carrier protein] + proton + Nicotinamide adenine dinucleotide phosphate - reduced ⇌ (R)-3-Hydroxyoctanoyl-[acyl-carrier protein] + Nicotinamide adenine dinucleotide phosphate | cytosol | 1.1.1.100 | 213810.4.peg.1161 or 213810.4.peg.2017 or 213810.4.peg.2248 or 213810.4.peg.56 or 213810.4.peg.615 or 213810.4.peg.660 | -
3HAD80: 3-hydroxyacyl-[acyl-carrier-protein] dehydratase (n-C8:0) | (R)-3-Hydroxyoctanoyl-[acyl-carrier protein] → Water + trans-Oct-2-enoyl-[acyl-carrier protein] | cytosol | 4.2.1.59 | 213810.4.peg.2245 | -
3OAS8M10: 8-methyl-decanoyl-ACPmalonyl-[acyl-carrier-protein] C-acyltransferase (decarboxylating) | 8-methyl-decanoyl-ACP + proton + Malonyl-[acyl-carrier protein] → 10-methyl-3-oxo-dodecanoyl-ACP + acyl carrier protein + Carbon dioxide | cytosol | 2.3.1.41 | (213810.4.peg.2087 and 213810.4.peg.2250) or (213810.4.peg.2247 and 213810.4.peg.2250) or (213810.4.peg.2250 and 213810.4.peg.668) | -
3OAR10M12: 10-methyl-3-oxo-dodecanoyl-ACPNADP+ oxidoreductase | 10-methyl-3-oxo-dodecanoyl-ACP + proton + Nicotinamide adenine dinucleotide phosphate - reduced ⇌ 10-methyl-3-hydroxy-dodecanoyl-ACP + Nicotinamide adenine dinucleotide phosphate | cytosol | 1.1.1.100 | 213810.4.peg.1161 or 213810.4.peg.2017 or 213810.4.peg.2248 or 213810.4.peg.56 or 213810.4.peg.615 or 213810.4.peg.660 | -
3HAD10M12: 10-methyl-3-hydroxy-dodecanoyl-ACP hydro-lyase | 10-methyl-3-hydroxy-dodecanoyl-ACP → 10-methyl-trans-dodec-2-enoyl-ACP + Water | cytosol | 4.2.1.59 | 213810.4.peg.2245 | -
3OAS8M9: 8-methyl-nonanoyl-ACPmalonyl-[acyl-carrier-protein] C-acyltransferase (decarboxylating) | 8-methyl-nonanoyl-ACP + proton + Malonyl-[acyl-carrier protein] → 10-methyl-3-oxo-undecanoyl-ACP + acyl carrier protein + Carbon dioxide | cytosol | 2.3.1.41 | (213810.4.peg.2087 and 213810.4.peg.2250) or (213810.4.peg.2247 and 213810.4.peg.2250) or (213810.4.peg.2250 and 213810.4.peg.668) | -
3OAR10M11: 10-methyl-3-oxo-undecanoyl-ACPNADP+ oxidoreductase | 10-methyl-3-oxo-undecanoyl-ACP + proton + Nicotinamide adenine dinucleotide phosphate - reduced ⇌ 10-methyl-3-hydroxy-undecanoyl-ACP + Nicotinamide adenine dinucleotide phosphate | cytosol | 1.1.1.100 | 213810.4.peg.1161 or 213810.4.peg.2017 or 213810.4.peg.2248 or 213810.4.peg.56 or 213810.4.peg.615 or 213810.4.peg.660 | -
3HAD10M11: 10-methyl-3-hydroxy-undecanoyl-ACP hydro-lyase | 10-methyl-3-hydroxy-undecanoyl-ACP → 10-methyl-trans-undec-2-enoyl-ACP + Water | cytosol | 4.2.1.59 | 213810.4.peg.2245 | -
3OAS9M10: 9-methyl-decanoyl-ACPmalonyl-[acyl-carrier-protein] C-acyltransferase (decarboxylating) | 9-methyl-decanoyl-ACP + proton + Malonyl-[acyl-carrier protein] → 11-methyl-3-oxo-dodecanoyl-ACP + acyl carrier protein + Carbon dioxide | cytosol | 2.3.1.41 | (213810.4.peg.2087 and 213810.4.peg.2250) or (213810.4.peg.2247 and 213810.4.peg.2250) or (213810.4.peg.2250 and 213810.4.peg.668) | -
3OAR11M12: 11-methyl-3-oxo-dodecanoyl-ACPNADP+ oxidoreductase | 11-methyl-3-oxo-dodecanoyl-ACP + proton + Nicotinamide adenine dinucleotide phosphate - reduced ⇌ 11-methyl-3-hydroxy-dodecanoyl-ACP + Nicotinamide adenine dinucleotide phosphate | cytosol | 1.1.1.100 | 213810.4.peg.1161 or 213810.4.peg.2017 or 213810.4.peg.2248 or 213810.4.peg.56 or 213810.4.peg.615 or 213810.4.peg.660 | -
3HAD11M12: 11-methyl-3-hydroxy-dodecanoyl-ACP hydro-lyase | 11-methyl-3-hydroxy-dodecanoyl-ACP → 11-methyl-trans-dodec-2-enoyl-ACP + Water | cytosol | 4.2.1.59 | 213810.4.peg.2245 | -
ECOAH1: 3-hydroxyacyl-CoA dehydratase (3-hydroxybutanoyl-CoA) | (S)-3-hydroxybutanoyl-CoA(4-) ⇌ crotonoyl-CoA(4-) + Water | cytosol | 4.2.1.17 | 213810.4.peg.2082 | -
ECOAH12: 3-hydroxyacyl-CoA dehydratase (3-hydroxyisobutyryl-CoA) | 2-Methylprop-2-enoyl-CoA + Water → (S)-3-Hydroxyisobutyryl-CoA | cytosol | 4.2.1.17 | 213810.4.peg.2082 | -
ECOAH2: 3-hydroxyacyl-CoA dehydratase (3-hydroxyhexanoyl-CoA) | (S)-3-Hydroxyhexanoyl-CoA ⇌ Water + trans-Hex-2-enoyl-CoA | cytosol | 4.2.1.17 | 213810.4.peg.2082 | -
ECOAH3: 3-hydroxyacyl-CoA dehydratase (3-hydroxyoctanoyl-CoA) | (S)-3-Hydroxyoctanoyl-CoA ⇌ Water + trans-Oct-2-enoyl-CoA | cytosol | 4.2.1.17 | 213810.4.peg.2082 | -
ECOAH4: 3-hydroxyacyl-CoA dehydratase (3-hydroxydecanoyl-CoA) | (S)-3-Hydroxydecanoyl-CoA ⇌ trans-Dec-2-enoyl-CoA + Water | cytosol | 4.2.1.17 | 213810.4.peg.2082 | -
ECOAH5: 3-hydroxyacyl-CoA dehydratase (3-hydroxydodecanoyl-CoA) | (S)-3-Hydroxydodecanoyl-CoA ⇌ trans-Dodec-2-enoyl-CoA + Water | cytosol | 4.2.1.17 | 213810.4.peg.2082 | -
ECOAH6: 3-hydroxyacyl-CoA dehydratase (3-hydroxytetradecanoyl-CoA) | (S)-3-Hydroxytetradecanoyl-CoA ⇌ Water + trans-Tetradec-2-enoyl-CoA | cytosol | 4.2.1.17 | 213810.4.peg.2082 | -
ECOAH7: 3-hydroxyacyl-CoA dehydratase (3-hydroxyhexadecanoyl-CoA) | (S)-3-Hydroxyhexadecanoyl-CoA ⇌ Water + trans-Hexadec-2-enoyl-CoA | cytosol | 4.2.1.17 | 213810.4.peg.2082 | -
ECOAH9: 2-Methylprop-2-enoyl-CoA (2-Methylbut-2-enoyl-CoA) | 2-methylcrotonoyl-CoA(4-) + Water ⇌ (2S,3S)-3-hydroxy-2-methylbutanoyl-CoA(4-) | cytosol | 4.2.1.17 | 213810.4.peg.2082 | -
FACOAL140: fatty-acid--CoA ligase (tetradecanoate) | ATP + Coenzyme A + tetradecanoate (n-C14:0) ⇌ AMP + Diphosphate + Tetradecanoyl-CoA (n-C14:0CoA) | cytosol | - | 213810.4.peg.1045 or 213810.4.peg.1211 or 213810.4.peg.2090 or 213810.4.peg.431 or 213810.4.peg.464 or 213810.4.peg.662 or 213810.4.peg.669 | -
FACOAL160i: C160 Fatty Acid Activation | ATP + Coenzyme A + Hexadecanoate (n-C16:0) → AMP + Palmitoyl-CoA (n-C16:0CoA) + Diphosphate | cytosol | 6.2.1.3 | 213810.4.peg.1045 or 213810.4.peg.1211 or 213810.4.peg.2090 or 213810.4.peg.431 or 213810.4.peg.464 or 213810.4.peg.662 or 213810.4.peg.669 | -
FACOAL161: Fatty-Acid- Coenzyme A Ligase (Hexadecenoate) | ATP + Coenzyme A + Hexadecenoate (n-C16:1) ⇌ AMP + Hexadecenoyl-CoA (n-C16:1CoA) + Diphosphate | cytosol | - | 213810.4.peg.1045 or 213810.4.peg.1211 or 213810.4.peg.2090 or 213810.4.peg.431 or 213810.4.peg.464 or 213810.4.peg.662 or 213810.4.peg.669 | -
FACOAL180i: C180 Fatty Acid Activation | ATP + Coenzyme A + octadecanoate (n-C18:0) → AMP + Diphosphate + Stearoyl-CoA (n-C18:0CoA) | cytosol | 6.2.1.3 | 213810.4.peg.1045 or 213810.4.peg.1211 or 213810.4.peg.2090 or 213810.4.peg.431 or 213810.4.peg.464 or 213810.4.peg.662 or 213810.4.peg.669 | -
FACOAL181i: C181 Fatty Acid Activation | ATP + Coenzyme A + octadecenoate (n-C18:1) → AMP + Octadecenoyl-CoA (n-C18:1CoA) + Diphosphate | cytosol | 6.2.1.3 | 213810.4.peg.1045 or 213810.4.peg.1211 or 213810.4.peg.2090 or 213810.4.peg.431 or 213810.4.peg.464 or 213810.4.peg.662 or 213810.4.peg.669 | -
FACOALAI15: fatty-acid--CoA ligase (ANTEISO15) | ATP + Coenzyme A + Fatty acid (Anteiso-C15:0) ⇌ fa4coa,Anteiso-C15:0 CoA Anteisopentadecanoyl-CoA + AMP + Diphosphate | cytosol | 6.2.1.3 | 213810.4.peg.1045 or 213810.4.peg.1211 or 213810.4.peg.2090 or 213810.4.peg.431 or 213810.4.peg.464 or 213810.4.peg.662 or 213810.4.peg.669 | -
FACOALAI17: fatty-acid--CoA ligase (ANTEISO17) | ATP + Coenzyme A + Fatty acid (Anteiso-C17:0) ⇌ fa12coa,Anteiso-C17:0 CoA Anteisoheptadecanoyl-CoA + AMP + Diphosphate | cytosol | 6.2.1.3 | 213810.4.peg.1045 or 213810.4.peg.1211 or 213810.4.peg.2090 or 213810.4.peg.431 or 213810.4.peg.464 or 213810.4.peg.662 or 213810.4.peg.669 | -
FACOALI14: fatty-acid--CoA ligase (ISO14) | ATP + Coenzyme A + Fatty acid (Iso-C14:0) ⇌ AMP + fa1coa,Iso-C14:0 CoA Isotetradecanoyl-CoA + Diphosphate | cytosol | 6.2.1.3 | 213810.4.peg.1045 or 213810.4.peg.1211 or 213810.4.peg.2090 or 213810.4.peg.431 or 213810.4.peg.464 or 213810.4.peg.662 or 213810.4.peg.669 | -
FACOALI15: fatty-acid--CoA ligase (ISO15) | ATP + Coenzyme A + Fatty acid (Iso-C15:0) ⇌ AMP + fa3coa,Iso-C15:0 CoA Isopentadecanoyl-CoA + Diphosphate | cytosol | 6.2.1.3 | 213810.4.peg.1045 or 213810.4.peg.1211 or 213810.4.peg.2090 or 213810.4.peg.431 or 213810.4.peg.464 or 213810.4.peg.662 or 213810.4.peg.669 | -
FACOALI16: fatty-acid--CoA ligase (ISO16) | ATP + Coenzyme A + Fatty acid (iso-C16:0) ⇌ AMP + fa6coa,Iso-C16:0 CoA Isohexadecanoyl-CoA + Diphosphate | cytosol | 6.2.1.3 | 213810.4.peg.1045 or 213810.4.peg.1211 or 213810.4.peg.2090 or 213810.4.peg.431 or 213810.4.peg.464 or 213810.4.peg.662 or 213810.4.peg.669 | -
FACOALI17: fatty-acid--CoA ligase (ISO17) | ATP + Coenzyme A + Fatty acid (Iso-C17:0) ⇌ AMP + fa11coa, Iso-C17:0 CoA Isoheptadecanoyl-CoA + Diphosphate | cytosol | 6.2.1.3 | 213810.4.peg.1045 or 213810.4.peg.1211 or 213810.4.peg.2090 or 213810.4.peg.431 or 213810.4.peg.464 or 213810.4.peg.662 or 213810.4.peg.669 | -
KAS14: beta-ketoacyl-ACP synthase | Acetyl-ACP + proton + Malonyl-[acyl-carrier protein] → acyl carrier protein + Acetoacetyl-ACP + Carbon dioxide | cytosol | 2.3.1.41 | (213810.4.peg.2087 and 213810.4.peg.2250) or (213810.4.peg.2247 and 213810.4.peg.2250) or (213810.4.peg.2250 and 213810.4.peg.668) | -
3OAR40: 3-oxoacyl-[acyl-carrier-protein] reductase (n-C4:0) | Acetoacetyl-ACP + proton + Nicotinamide adenine dinucleotide phosphate - reduced ⇌ (3R)-3-Hydroxyacyl-[acyl-carrier protein] + Nicotinamide adenine dinucleotide phosphate | cytosol | 1.1.1.100 | 213810.4.peg.1161 or 213810.4.peg.2017 or 213810.4.peg.2248 or 213810.4.peg.56 or 213810.4.peg.615 or 213810.4.peg.660 | -
3HAD40: 3-hydroxyacyl-[acyl-carrier-protein] dehydratase (n-C4:0) | (3R)-3-Hydroxyacyl-[acyl-carrier protein] → But-2-enoyl-[acyl-carrier protein] + Water | cytosol | 4.2.1.59 | 213810.4.peg.2245 | -

Genes: 213810.4.peg.2245, 213810.4.peg.1161, 213810.4.peg.2017, 213810.4.peg.2248, 213810.4.peg.56, 213810.4.peg.615, 213810.4.peg.660, 213810.4.peg.2087, 213810.4.peg.2250, 213810.4.peg.2247, 213810.4.peg.668, 213810.4.peg.2082, 213810.4.peg.1045, 213810.4.peg.1211, 213810.4.peg.2090, 213810.4.peg.431, 213810.4.peg.464, 213810.4.peg.662, 213810.4.peg.669